# RNA processing > mRNA silencing > transacting siRNA pathway > DRB4-DRB7.1 dsRNA-binding regulator complex > component DRB4

Organism: Musa acuminata
Source: MapMan bin assignment (PLAZA 5.0)

Genes assigned to this bin (1):
- Ma04_g28090

Identifier: 16.9.1.4.1
Parent bin: RNA processing > mRNA silencing > transacting siRNA pathway > DRB4-DRB7.1 dsRNA-binding regulator complex
